A KEGG organism pathway
Organism: Rhizorhabdus wittichii RW1 (Prokaryotes > Bacteria > Alphaproteobacteria > Rhizorhabdus)
Genes are placed on KEGG's reference pathway by orthology. The organism may not use every step.

Reaction sequence 1 (genes listed for only part of it):
Step 1: Acetyl-CoA <=> Acetoacetyl-CoA. 2 Acetyl-CoA <=> CoA + Acetoacetyl-CoA (R00238, EC 2.3.1.9). Catalysed by acetyl-CoA C-acetyltransferase: Swit_0345, Swit_0632, Swit_1771, Swit_1855, Swit_2893, Swit_3602, Swit_5309.
Step 2: Acetoacetyl-CoA + Acetyl-CoA => (S)-3-Hydroxy-3-methylglutaryl-CoA. (S)-3-Hydroxy-3-methylglutaryl-CoA + CoA <=> Acetyl-CoA + H2O + Acetoacetyl-CoA (R01978, EC 2.3.3.10). Catalysed by hydroxymethylglutaryl-CoA synthase: Swit_1856.
Step 3: (S)-3-Hydroxy-3-methylglutaryl-CoA => Acetoacetate + Acetyl-CoA. (S)-3-Hydroxy-3-methylglutaryl-CoA <=> Acetyl-CoA + Acetoacetate (R01360, EC 4.1.3.4). Catalysed by hydroxymethylglutaryl-CoA lyase: Swit_2317.
Step 4: Acetoacetate <=> (R)-3-Hydroxybutanoate. (R)-3-Hydroxybutanoate + NAD+ <=> Acetoacetate + NADH + H+ (R01361, EC 1.1.1.30). Catalysed by 3-hydroxybutyrate dehydrogenase: Swit_3432.
Step 5: From the product of step 3: Acetoacetate => Acetone. Reaction R01366. No gene is listed for this step.

Reaction sequence 2 (genes listed for only part of it):
Step 1: L-Glutamate => 4-Aminobutanoate. Reaction R00261. No gene is listed for this step.
Step 2: 4-Aminobutanoate <=> Succinate semialdehyde. 4-Aminobutanoate + 2-Oxoglutarate <=> Succinate semialdehyde + L-Glutamate (R01648, EC 2.6.1.19). Catalysed by 4-aminobutyrate aminotransferase / (S)-3-amino-2-methylpropionate transaminase / 5-aminovalerate transaminase: Swit_4167, Swit_4211.
Step 3: Succinate semialdehyde => Succinate. Succinate semialdehyde + NAD+ + H2O <=> Succinate + NADH + H+ (R00713, EC 1.2.1.16). Catalysed by succinate-semialdehyde dehydrogenase / glutarate-semialdehyde dehydrogenase: Swit_1568, Swit_3036, Swit_3067, Swit_4158, Swit_4212, Swit_4306. Alternatively: Succinate semialdehyde + NADP+ + H2O <=> Succinate + NADPH + H+ (R00714, EC 1.2.1.16, 1.2.1.79). Catalysed by succinate-semialdehyde dehydrogenase / glutarate-semialdehyde dehydrogenase: Swit_1568, Swit_3036, Swit_3067, Swit_4158, Swit_4212, Swit_4306.

Further reactions:
Acetoacetate <=> Acetoacetyl-CoA. Succinyl-CoA + Acetoacetate <=> Succinate + Acetoacetyl-CoA (R00410, EC 2.8.3.5). Catalysed by 3-oxoacid CoA-transferase subunit A: Swit_0959, Swit_4164, Swit_4889, Swit_5023, Swit_5064; 3-oxoacid CoA-transferase subunit B: Swit_0958, Swit_4165, Swit_4888, Swit_5021, Swit_5065.
Succinate <=> Fumarate. Quinone + Succinate <=> Hydroquinone + Fumarate (R02164, EC 1.3.5.1). Catalysed by succinate dehydrogenase flavoprotein subunit: Swit_1310; succinate dehydrogenase iron-sulfur subunit: Swit_1304; succinate dehydrogenase cytochrome b subunit: Swit_1312; succinate dehydrogenase membrane anchor subunit: Swit_1311.
Pyruvate => (S)-2-Acetolactate. (S)-2-Acetolactate + CO2 <=> 2 Pyruvate (R00226, EC 2.2.1.6). Catalysed by acetolactate synthase I/II/III large subunit: Swit_0228, Swit_0609, Swit_1526, Swit_1689, Swit_4300; acetolactate synthase I/III small subunit: Swit_0610.
(R)-Acetoin <=> (R,R)-Butane-2,3-diol. (R,R)-Butane-2,3-diol + NAD+ <=> (R)-Acetoin + NADH + H+ (R02946, EC 1.1.1.4). Catalysed by (R,R)-butanediol dehydrogenase / meso-butanediol dehydrogenase / diacetyl reductase: Swit_3300.
Diacetyl => (R)-Acetoin. (R)-Acetoin + NAD+ <=> Diacetyl + NADH + H+ (R02855, EC 1.1.1.303). Catalysed by (R,R)-butanediol dehydrogenase / meso-butanediol dehydrogenase / diacetyl reductase: Swit_3300.
Pyruvate => Acetyl-CoA. 2 Reduced ferredoxin + Acetyl-CoA + CO2 + 2 H+ <=> 2 Oxidized ferredoxin + Pyruvate + CoA (R01196, EC 1.2.7.11). Catalysed by 2-oxoglutarate/2-oxoacid ferredoxin oxidoreductase subunit alpha: Swit_3236; 2-oxoglutarate/2-oxoacid ferredoxin oxidoreductase subunit beta: Swit_3237.
Butanal => Butanoyl-CoA. Butanal + CoA + NAD+ <=> Butanoyl-CoA + NADH + H+ (R01172, EC 1.2.1.10). Catalysed by acetaldehyde dehydrogenase: Swit_1640, Swit_2112, Swit_4924.
Butanoic acid => Butanoyl-CoA. ATP + Butanoic acid + CoA <=> AMP + Diphosphate + Butanoyl-CoA (R01176, EC 6.2.1.2). Catalysed by medium-chain acyl-CoA synthetase: Swit_4371.
Crotonoyl-CoA <=> (S)-3-Hydroxybutanoyl-CoA. (S)-3-Hydroxybutanoyl-CoA <=> Crotonoyl-CoA + H2O (R03026, EC 4.2.1.17). Catalysed by enoyl-CoA hydratase: Swit_0648, Swit_1803.
(S)-3-Hydroxybutanoyl-CoA <=> Acetoacetyl-CoA. (S)-3-Hydroxybutanoyl-CoA + NAD+ <=> Acetoacetyl-CoA + NADH + H+ (R01975, EC 1.1.1.35). Catalysed by 3-hydroxyacyl-CoA dehydrogenase: Swit_0322, Swit_0828, Swit_1010, Swit_3796.
(S)-3-Hydroxybutanoyl-CoA <=> Acetoacetyl-CoA. (S)-3-Hydroxybutanoyl-CoA + NADP+ <=> Acetoacetyl-CoA + NADPH + H+ (R01976, EC 1.1.1.157). Catalysed by 3-hydroxybutyryl-CoA dehydrogenase: Swit_0735, Swit_0750, Swit_2898, Swit_5055.
(R)-3-Hydroxybutanoyl-CoA <=> Acetoacetyl-CoA. (R)-3-Hydroxybutanoyl-CoA + NADP+ <=> Acetoacetyl-CoA + NADPH + H+ (R01977, EC 1.1.1.36). Catalysed by acetoacetyl-CoA reductase: Swit_4599.
(R)-3-Hydroxybutanoyl-CoA <=> Poly-beta-hydroxybutyrate. n (R)-3-Hydroxybutanoyl-CoA <=> Poly-beta-hydroxybutyrate + n CoA (R04254, EC 2.3.1.304). Catalysed by poly[(R)-3-hydroxyalkanoate] polymerase subunit PhaC: Swit_0631, Swit_0863.
Poly-beta-hydroxybutyrate <=> (R)-3-((R)-3-Hydroxybutanoyloxy)butanoate. Poly-beta-hydroxybutyrate + H2O <=> Poly[(R)-3-hydroxybutanoate]x + (R)-3-((R)-3-Hydroxybutanoyloxy)butanoate (R05118, EC 3.1.1.75). Catalysed by poly(3-hydroxybutyrate) depolymerase: Swit_0645.
Maleic acid <=> Fumarate (R01087, EC 5.2.1.1). Catalysed by maleate isomerase: Swit_0831.
2-Hydroxyglutarate <=> 2-Hydroxyglutaryl-CoA. Acetyl-CoA + 2-Hydroxyglutarate <=> Acetate + 2-Hydroxyglutaryl-CoA (R04000, EC 2.8.3.12). Catalysed by glutaconate CoA-transferase, subunit B: Swit_2071.
meso-2,3-Butanediol <=> (S)-Acetoin. meso-2,3-Butanediol + NAD+ <=> (S)-Acetoin + NADH + H+ (R10504, EC 1.1.1.-). Catalysed by (R,R)-butanediol dehydrogenase / meso-butanediol dehydrogenase / diacetyl reductase: Swit_3300.

The pathway described above: Butanoate metabolism - Rhizorhabdus wittichii RW1
KEGG pathway swi00650
Class: Metabolism > Carbohydrate metabolism
